Tetrahydrofolate interconversion in Nocardioides cavernaquae

Class: One-carbon metabolism. Proteins placed by automatic annotation (unreviewed entries).

Member: glycine hydroxymethyltransferase (EC 2.1.2.1). Genes: glyA (D4739_15520, A0A3A5HBI4)
  (6R)-5,10-methylene-5,6,7,8-tetrahydrofolate + glycine + H2O = (6S)-5,6,7,8-tetrahydrofolate + L-serine [RHEA:15481]
Member: methylenetetrahydrofolate reductase (NADH) (EC 1.5.1.54); methylenetetrahydrofolate reductase [NAD(P)H] (EC 1.5.1.20). Genes: metF (D4739_00120, A0A3A5H9N2)
  (6S)-5-methyl-5,6,7,8-tetrahydrofolate + NAD(+) = (6R)-5,10-methylene-5,6,7,8-tetrahydrofolate + NADH + H(+) [RHEA:19821]
Member: methenyltetrahydrofolate cyclohydrolase (EC 3.5.4.9); methylenetetrahydrofolate dehydrogenase (NADP(+)) (EC 1.5.1.5). Genes: folD (D4739_10045, A0A3A5H9J0)
  (6R)-5,10-methenyltetrahydrofolate + H2O = (6R)-10-formyltetrahydrofolate + H(+) [RHEA:23700]
  (6R)-5,10-methylene-5,6,7,8-tetrahydrofolate + NADP(+) = (6R)-5,10-methenyltetrahydrofolate + NADPH [RHEA:22812]
